# [Candida] anglica 29B2s-10

Carbohydrate-active enzymes of this genome, by CAZy family (locus or protein name [GenBank protein]).
Taxonomy ID: 148631
Lineage: cellular organisms; Eukaryota; Opisthokonta; Fungi; Dikarya; Ascomycota; saccharomyceta; Saccharomycotina; Pichiomycetes; Serinales; Debaryomycetaceae; Kurtzmaniella; [Candida] anglica
Glycoside Hydrolases (GH) in 56 proteins; GlycosylTransferases (GT) in 72 proteins; Carbohydrate Esterases (CE) in 2 proteins; Auxiliary Activitys (AA) in 8 proteins; Carbohydrate-Binding Modules (CBM) in 9 proteins

GH2 (1): CAAN4_E04984 [CAK7907328.1]
GH3 (2): CAAN4_F13938 [CAK7913901.1]; CAAN4_F00540 [CAK7911022.1]
GH5 (4): CAAN4_E11210 (Egh1) [CAK7908656.1]; CAAN4_D14312 (Exg2) [CAK7905490.1]; CAAN4_F01442 [CAK7911225.1]; CAAN4_E13036 (Xog1) [CAK7909063.1]
GH13+GH133 (1): CAAN4_E16534 (Gdb1) [CAK7909795.1]
GH15 (1): CAAN4_C00958 [CAK7899063.1]
GH16 (6): CAAN4_F17502 (Kre6) [CAK7914666.1]; CAAN4_H22738 (Crh11) [CAK7922105.1]; CAAN4_H21704 [CAK7922015.1]; CAAN4_A11012 (Crh11) [CAK7894121.1]; CAAN4_D00166 (Kre6) [CAK7902480.1]; CAAN4_B10990 (Kre6) [CAK7897706.1]
GH17 (5): CAAN4_G19658 (Mp65) [CAK7919648.1]; CAAN4_A11100 (Bgl2) [CAK7894137.1]; CAAN4_E01662 (Scw11) [CAK7906630.1]; CAAN4_H04192 (Mp65) [CAK7920597.1]; CAAN4_E01024 [CAK7906499.1]
GH18 (4): CAAN4_F04104 (Cht3) [CAK7911801.1]; CAAN4_G03598 [CAK7916390.1]; CAAN4_G10880 (Cht4) [CAK7917927.1]; CAAN4_D00122 (Cht2) [CAK7902471.1]
GH20 (1): CAAN4_G09736 (Hex1) [CAK7917682.1]
GH31 (1): CAAN4_B11892 (Rot2) [CAK7897888.1]
GH37 (1): CAAN4_E07316 (Ntc1) [CAK7907847.1]
GH38 (1): CAAN4_A10066 (Ams1) [CAK7893939.1]
GH47 (2): CAAN4_A09626 (Mnl1) [CAK7893855.1]; CAAN4_A06128 (Mns1) [CAK7893174.1]
GH63 (1): CAAN4_E03532 (Cwh41) [CAK7907020.1]
GH65 (1): CAAN4_E10594 (Atc1) [CAK7908514.1]
GH72 (2): CAAN4_D06568 (Gas4) [CAK7903847.1]; CAAN4_E11012 (Pga4) [CAK7908611.1]
GH72+CBM43 (3): CAAN4_G19306 (Phr1) [CAK7919612.1]; CAAN4_D01046 (Phr2) [CAK7902673.1]; CAAN4_B07844 (Phr1) [CAK7897015.1]
GH76 (4): CAAN4_G13850 [CAK7918573.1]; CAAN4_G18668 (Dfg5) [CAK7919518.1]; CAAN4_F16952 (Dfg5) [CAK7914550.1]; CAAN4_C11980 (Dcw1) [CAK7901428.1]
GH81 (3): CAAN4_A12486 (Eng1) [CAK7894457.1]; CAAN4_E18294 (Acf2) [CAK7910165.1]; CAAN4_G16512 (Eng1) [CAK7919147.1]
GH125 (1): CAAN4_H13916 [CAK7921417.1]
GH130 (1): CAAN4_E02278 [CAK7906767.1]
GH132 (2): CAAN4_A04478 (Sim1) [CAK7892790.1]; CAAN4_C05710 (Sun41) [CAK7900096.1]
GHnc (5): CAAN4_A12002 (Ecm331) [CAK7894348.1]; CAAN4_C04896 (Ecm331) [CAK7899919.1]; CAAN4_H04038 [CAK7920583.1]; CAAN4_E03312 [CAK7906972.1]; CAAN4_H18272 (Ecm331) [CAK7921783.1]
GT1 (3): CAAN4_E00540 (Atg26) [CAK7906407.1]; CAAN4_E13916 (Alg13) [CAK7909245.1]; CAAN4_D06876 (Alg14) (fragment) [CAK7903905.1]
GT2 (6): CAAN4_F06062 (Chs2) [CAK7912235.1]; CAAN4_C09604 (Chs1) [CAK7900920.1]; CAAN4_G10660 (Dpm1) [CAK7917878.1]; CAAN4_G06106 (Chs3) [CAK7916910.1]; CAAN4_E01332 (Alg5) [CAK7906556.1]; CAAN4_F08504 (Chs2) [CAK7912762.1]
GT3 (1): CAAN4_G17414 (Gsy1) [CAK7919310.1]
GT4 (3): CAAN4_F16380 (Alg2) [CAK7914425.1]; CAAN4_F16204 (Alg11) (fragment) [CAK7914387.1]; CAAN4_H07558 (Spt14) [CAK7920875.1]
GT8 (4): CAAN4_E16666 (Gnt1) [CAK7909810.1]; CAAN4_E18536 [CAK7910220.1]; CAAN4_H14378 [CAK7921443.1]; CAAN4_E10022 [CAK7908384.1]
GT15 (6): CAAN4_H14114 (Ktr1) [CAK7921429.1]; CAAN4_F11914 (Ktr1) [CAK7913480.1]; CAAN4_E09318 (Kre2) [CAK7908228.1]; CAAN4_G15126 (Ktr4) [CAK7918835.1]; CAAN4_C02080 (Ktr5) [CAK7899299.1]; CAAN4_G03378 (Yur1) [CAK7916334.1]
GT20 (3): CAAN4_B03774 (Tps2) [CAK7896168.1]; CAAN4_E02058 (Tps1) [CAK7906717.1]; CAAN4_D07096 (Tsl1) [CAK7903955.1]
GT21 (1): CAAN4_D08152 (Hsx11) [CAK7904180.1]
GT22 (4): CAAN4_H22210 (Gpi10) [CAK7922061.1]; CAAN4_D09714 (Smp3) [CAK7904500.1]; CAAN4_H00496 (Alg12) [CAK7920262.1]; CAAN4_E14664 (Alg9) [CAK7909396.1]
GT24 (1): CAAN4_F14906 (Kre5) [CAK7914113.1]
GT32 (3): CAAN4_H14752 (Hoc1) [CAK7921477.1]; CAAN4_H04786 (Hoc1) [CAK7920651.1]; CAAN4_G04214 (Csh1) [CAK7916521.1]
GT33 (1): CAAN4_E15236 (Alg1) [CAK7909506.1]
GT34 (2): CAAN4_G19394 (Mnn11) [CAK7919624.1]; CAAN4_H09076 (Mnn10) [CAK7921011.1]
GT35 (1): CAAN4_D11870 (Gph1) [CAK7904969.1]
GT39 (4): CAAN4_A03466 (Pmt4) [CAK7892568.1]; CAAN4_E13850 (Pmt1) [CAK7909230.1]; CAAN4_E15346 (Pmt6) [CAK7909530.1]; CAAN4_F18360 (Pmt5) [CAK7914854.1]
GT48 (3): CAAN4_G19438 (Fks1) [CAK7919628.1]; CAAN4_G17524 (Gsc2) [CAK7919328.1]; CAAN4_D01134 (Fks3) [CAK7902690.1]
GT50 (1): CAAN4_A10506 (Gpi14) [CAK7894022.1]
GT57 (2): CAAN4_E01046 (Alg6) [CAK7906503.1]; CAAN4_G14488 (Alg8) [CAK7918703.1]
GT58 (1): CAAN4_D02542 (Alg3) [CAK7903001.1]
GT59 (1): CAAN4_B10110 (Die2) [CAK7897506.1]
GT62 (4): CAAN4_A01024 (Van1) [CAK7892003.1]; CAAN4_E09120 (Mnn9) [CAK7908182.1]; CAAN4_B09472 (Anp1) [CAK7897376.1]; CAAN4_H03202 [CAK7920507.1]
GT66 (1): CAAN4_A07250 (Stt3) [CAK7893429.1]
GT71 (11): CAAN4_F16006 (Mnn2) [CAK7914346.1]; CAAN4_H03378 (Mnn14) [CAK7920523.1]; CAAN4_E15522 (Mnn1) [CAK7909575.1]; CAAN4_C09824 (Mnn22) [CAK7900964.1]; CAAN4_H14092 (Mnn22) [CAK7921428.1]; CAAN4_A08680 (Mnn22) [CAK7893723.1]; CAAN4_H23992 (Mnt4) [CAK7922211.1]; CAAN4_G12310 (Mnn15) [CAK7918230.1]; CAAN4_E15544 (Mnn1) [CAK7909580.1]; CAAN4_C01904 (Mnn13) [CAK7899266.1]; CAAN4_H25290 (Mnn2) [CAK7922317.1]
GT76 (1): CAAN4_E08438 (Gpi18) [CAK7908050.1]
GT91 (4): CAAN4_H21682 (Rhd1) [CAK7922013.1]; CAAN4_H25180 (Bmt4) [CAK7922307.1]; CAAN4_C10374 (Rhd1) (fragment) [CAK7901086.1]; CAAN4_H25488 (Bmt5) [CAK7922335.1]
CE4 (1): CAAN4_H03092 (Cda1) [CAK7920497.1]
CE9 (1): CAAN4_F01750 [CAK7911283.1]
AA1 (3): CAAN4_G16314 [CAK7919097.1]; CAAN4_F05138 (Fet3) [CAK7912038.1]; CAAN4_G08548 (Fet5) [CAK7917441.1]
AA2 (1): CAAN4_B03598 [CAK7896138.1]
AA6 (4): CAAN4_H14224 [CAK7921434.1]; CAAN4_H14246 [CAK7921435.1]; CAAN4_E12178 [CAK7908871.1]; CAAN4_G13124 [CAK7918414.1]
CBM18+GH16 (1): CAAN4_E09494 (Utr2) [CAK7908265.1]
CBM21 (2): CAAN4_D03686 [CAK7903252.1]; CAAN4_E10440 [CAK7908479.1]
CBM48 (2): CAAN4_C01816 (Gal83) [CAK7899251.1]; CAAN4_C11078 (Crp1) [CAK7901240.1]
CBM48+GH13 (1): CAAN4_E11826 [CAK7908791.1]